Organism: Solanum tuberosum
Source: MapMan bin assignment (PLAZA 5.0)

Genes assigned to this bin (1):
- LOC102584212 (transcription elongation factor SPT6)

MapMan bin: RNA biosynthesis > RNA polymerase II-dependent transcription > transcription elongation > SPT6-IWS1 transcription elongation complex > component SPT6
Identifier: 15.3.5.4.1
Parent bin: RNA biosynthesis > RNA polymerase II-dependent transcription > transcription elongation > SPT6-IWS1 transcription elongation complex
